One subsystem of EMBL GEMs Leucothrix mucor DSM 2157, a genome-scale metabolic model of Leucothrix mucor DSM 2157: 66 reactions and 87 genes.
The model file names no subsystems; reactions are grouped by the subsystem or pathway that their identifiers have in BiGG, VMH, KEGG or MetaCyc, so a group may be only a fragment of its pathway.

1. 2 Phosphoglycolate transport inout via proton symport
   H+ [extracellular space] + 2-Phosphoglycolate [extracellular space] <-> 2-Phosphoglycolate [cytosol] + H+ [cytosol]

2. 3  AMP transport inout via proton symport
   3'-AMP [extracellular space] + H+ [extracellular space] <-> H+ [cytosol] + 3'-AMP [cytosol]

3. 3  CMP transport in via proton symport
   3'-cmp [extracellular space] + H+ [extracellular space] <-> H+ [cytosol] + 3'-cmp [cytosol]

4. Guanosine 3  phsophate transport inout via proton symport
   3'-GMP [extracellular space] + H+ [extracellular space] <-> H+ [cytosol] + 3'-GMP [cytosol]

5. 3  UMP transport in via proton symport
   3'-UMP [extracellular space] + H+ [extracellular space] <-> H+ [cytosol] + 3'-UMP [cytosol]

6. 5 Methylthio D ribose transport inout via proton symport
   5-Methylthio-D-ribose [extracellular space] + H+ [extracellular space] <-> 5-Methylthio-D-ribose [cytosol] + H+ [cytosol]

7. L arabinitol transport via passive diffusion
   L Arabinitol [extracellular space] <-> L Arabinitol [cytosol]

8. L-arabinose transport via ABC system, EC 3.6.3.17
   ATP [cytosol] + H2O [cytosol] + L-Arabinose [extracellular space] -> ADP [cytosol] + L-Arabinose [cytosol] + H+ [cytosol] + Phosphate [cytosol]
   Genes: WP_022954078.1

9. L aspartate reversible transport via proton symport
   L-Aspartate [extracellular space] + H+ [extracellular space] <-> L-Aspartate [cytosol] + H+ [cytosol]
   Genes: WP_022952081.1

10. R R  butanediol transport
   R R 2 3 Butanediol [cytosol] <-> R R 2 3 Butanediol [extracellular space]

11. Choline transport via ABC system
   ATP [cytosol] + H2O [cytosol] + Choline [extracellular space] -> ADP [cytosol] + Choline [cytosol] + H+ [cytosol] + Phosphate [cytosol]
   Genes: WP_022951020.1 and WP_022951021.1 and WP_022951022.1 and WP_022951023.1

12. Cytosine transport in via proton symport
   Cytosine [extracellular space] + H+ [extracellular space] -> Cytosine [cytosol] + H+ [cytosol]
   Genes: WP_084708050.1

13. Copper export via ATPase, EC 3.6.3.4
   ATP [cytosol] + Cu2+ [cytosol] + H2O [cytosol] -> ADP [cytosol] + H+ [cytosol] + Phosphate [cytosol] + Cu2+ [extracellular space]
   Genes: WP_022951536.1

14. D-alanine transport via proton symport
   D-Alanine [extracellular space] + H+ [extracellular space] <-> D-Alanine [cytosol] + H+ [cytosol]
   Genes: WP_022953511.1 or WP_026744982.1

15. Dextrin transport in via proton symport
   H+ [extracellular space] + Dextrin [extracellular space] -> H+ [cytosol] + Dextrin [cytosol]

16. D-serine transport via proton symport
   H+ [extracellular space] + D-Serine [extracellular space] <-> H+ [cytosol] + D-Serine [cytosol]
   Genes: WP_026744982.1

17. Iron (II) transport via ABC system
   ATP [cytosol] + H2O [cytosol] + Fe2+ [extracellular space] -> ADP [cytosol] + Fe2+ [cytosol] + H+ [cytosol] + Phosphate [cytosol]
   Genes: WP_022952189.1 or WP_022952569.1

18. Formate transport in via proton symport
   Formate [extracellular space] + H+ [extracellular space] -> Formate [cytosol] + H+ [cytosol]
   Genes: WP_022953875.1

19. D-galactonate transport via proton symport, reversible
   D-Galactonate [extracellular space] + H+ [extracellular space] <-> D-Galactonate [cytosol] + H+ [cytosol]

20. Galactarate transport in via proton symport
   H+ [extracellular space] + D Galactarate [extracellular space] -> H+ [cytosol] + D Galactarate [cytosol]

21. D-glucose transport via ABC system, EC 3.6.3.17
   ATP [cytosol] + H2O [cytosol] + D-Glucose [extracellular space] -> ADP [cytosol] + D-Glucose [cytosol] + H+ [cytosol] + Phosphate [cytosol]
   Genes: WP_022950847.1 and WP_022950916.1 and WP_022951120.1

22. D-gluconate transport via proton symport, reversible
   D-Gluconate [extracellular space] + H+ [extracellular space] <-> D-Gluconate [cytosol] + H+ [cytosol]

23. L-glutamate transport via ABC system, EC 3.6.3.21
   ATP [cytosol] + H2O [cytosol] + L-Glutamate [extracellular space] -> ADP [cytosol] + L-Glutamate [cytosol] + H+ [cytosol] + Phosphate [cytosol]
   Genes: WP_022953984.1 and WP_022953985.1

24. L glutamate transport via proton symport  reversible
   L-Glutamate [extracellular space] + H+ [extracellular space] <-> L-Glutamate [cytosol] + H+ [cytosol]
   Genes: WP_022952081.1

25. Glycine transport via ABC system
   ATP [cytosol] + H2O [cytosol] + Glycine [periplasm] -> ADP [cytosol] + Glycine [cytosol] + H+ [cytosol] + Phosphate [cytosol]
   Genes: (WP_022952994.1 and WP_022952995.1 and WP_022952996.1 and WP_026744792.1) or (WP_022952054.1 and WP_022952057.1 and WP_022952058.1 and WP_026744638.1 and WP_026744639.1)

26. Glycine betaine transport via ABC system
   ATP [cytosol] + H2O [cytosol] + Glycine betaine [extracellular space] -> ADP [cytosol] + Glycine betaine [cytosol] + H+ [cytosol] + Phosphate [cytosol]
   Genes: WP_022951020.1 and WP_022951021.1 and WP_022951022.1 and WP_022951023.1

27. Glycine betaine transport via proton symport, reversible
   Glycine betaine [extracellular space] + H+ [extracellular space] <-> Glycine betaine [cytosol] + H+ [cytosol]
   Genes: WP_022951303.1 or WP_022952250.1

28. Sn-Glycerol 3-phosphate transport via ABC system, EC 3.6.3.20
   ATP [cytosol] + H2O [cytosol] + Glycerol 3-phosphate [extracellular space] -> ADP [cytosol] + Glycerol 3-phosphate [cytosol] + H+ [cytosol] + Phosphate [cytosol]
   Genes: WP_022950847.1 and WP_022953065.1 and WP_022953066.1 and WP_026744799.1

29. Hexadecanoate transport via proton symport
   H+ [extracellular space] + Hexadecanoate (n-C16:0) [extracellular space] -> H+ [cytosol] + Hexadecanoate (n-C16:0) [cytosol]
   Genes: WP_022953409.1

30. Hexadecanoate transport via proton symport
   H+ [periplasm] + Hexadecanoate (n-C16:0) [periplasm] -> H+ [cytosol] + Hexadecanoate (n-C16:0) [cytosol]
   Genes: WP_022951666.1 or WP_022953409.1

31. Hexanesulfonate transport via ABC system
   ATP [cytosol] + H2O [cytosol] + Hexanesulfonate [extracellular space] -> ADP [cytosol] + H+ [cytosol] + Phosphate [cytosol] + Hexanesulfonate [cytosol]

32. L-histidine transport via ABC system, EC 3.6.3.21
   ATP [cytosol] + H2O [cytosol] + L-Histidine [extracellular space] -> ADP [cytosol] + H+ [cytosol] + L-Histidine [cytosol] + Phosphate [cytosol]
   Genes: WP_022950531.1 and WP_022950532.1 and WP_022950533.1 and WP_022950534.1

33. L lysine transport out via proton antiport reversible
   L-Lysine [cytosol] + H+ [extracellular space] -> H+ [cytosol] + L-Lysine [extracellular space]
   Genes: WP_022951405.1

34. D malate transport in via proton symport
   H+ [extracellular space] + D-Malate [extracellular space] -> H+ [cytosol] + D-Malate [cytosol]

35. Maltose transport via ABC system, EC 3.6.3.19
   ATP [cytosol] + H2O [cytosol] + Maltose [extracellular space] -> ADP [cytosol] + H+ [cytosol] + Maltose [cytosol] + Phosphate [cytosol]
   Genes: WP_022950847.1 and WP_022950916.1 and WP_022951120.1

36. MALTHPabc
   ATP [cytosol] + H2O [cytosol] + Maltoheptaose [extracellular space] -> ADP [cytosol] + H+ [cytosol] + Maltoheptaose [cytosol] + Phosphate [cytosol]
   Genes: WP_022950847.1 and WP_022950916.1 and WP_022951120.1

37. Magnesium transport in/out via permease (no H+)
   Magnesium [extracellular space] -> Magnesium [cytosol]
   Genes: WP_022951899.1 or WP_022953093.1 or WP_022953596.1

38. NADH: quinone oxidoreductas, NQR-type
   4 H+ [cytosol] + Sodium [cytosol] + Nicotinamide adenine dinucleotide - reduced [cytosol] + Ubiquinone-8 [cytosol] -> Nicotinamide adenine dinucleotide [cytosol] + Ubiquinol-8 [cytosol] + 3 H+ [periplasm] + Sodium [periplasm]
   Genes: WP_022952660.1 and WP_022952661.1 and WP_022952662.1 and WP_022952664.1 and WP_022952665.1 and WP_026744731.1

39. Sodium proton antiporter (H:NA is 2)
   Sodium [cytosol] + 2 H+ [extracellular space] -> 2 H+ [cytosol] + Sodium [extracellular space]
   Genes: WP_022953975.1

40. Ammonia ireversible transport (periplasm)
   H+ [periplasm] + Ammonium [periplasm] -> H+ [cytosol] + Ammonium [cytosol]
   Genes: WP_022952746.1

41. Octadecanoate transport via proton symport
   H+ [extracellular space] + Octadecanoate (n-C18:0) [extracellular space] -> H+ [cytosol] + Octadecanoate (n-C18:0) [cytosol]
   Genes: WP_022953409.1

42. Octadecanoate transport via proton symport
   H+ [periplasm] + Octadecanoate (n-C18:0) [periplasm] -> H+ [cytosol] + Octadecanoate (n-C18:0) [cytosol]
   Genes: WP_022954402.1

43. Octadecenoate transport via proton symport
   H+ [periplasm] + Octadecenoate (n-C18:1) [periplasm] -> H+ [cytosol] + Octadecenoate (n-C18:1) [cytosol]
   Genes: WP_022954402.1

44. Pdima translocase
   Phthiocerol dimycocerosate A (Mtb) [cytosol] -> Phthiocerol dimycocerosate A (Mtb) [extracellular space]

45. Phosphate transport via ABC system, EC 3.6.3.27
   ATP [cytosol] + H2O [cytosol] + Phosphate [extracellular space] -> ADP [cytosol] + H+ [cytosol] + 2 Phosphate [cytosol]
   Genes: WP_022952879.1

46. Phosphate transport in/out via three Na+ symporter
   3 Sodium [extracellular space] + Phosphate [extracellular space] -> 3 Sodium [cytosol] + Phosphate [cytosol]
   Genes: WP_022950386.1 or WP_051156156.1

47. Putrescine transport via ABC system, EC 3.6.3.31
   ATP [cytosol] + H2O [cytosol] + Putrescine [extracellular space] -> ADP [cytosol] + H+ [cytosol] + Phosphate [cytosol] + Putrescine [cytosol]
   Genes: WP_022954209.1 and WP_022954210.1 and WP_022954211.1 and WP_026744992.1

48. Agmatine/putrescine antiporter (periplasm)
   Putrescine [cytosol] + Agmatine [periplasm] <-> Agmatine [cytosol] + Putrescine [periplasm]
   Genes: WP_022953770.1

49. Raffinose transport in via proton symport
   H+ [extracellular space] + Raffinose [extracellular space] -> H+ [cytosol] + Raffinose [cytosol]

50. D-ribose transport via ABC system, EC 3.6.3.17
   ATP [cytosol] + H2O [cytosol] + D-Ribose [extracellular space] -> ADP [cytosol] + H+ [cytosol] + Phosphate [cytosol] + D-Ribose [cytosol]
   Genes: WP_022950847.1 and WP_022950916.1 and WP_022951120.1

51. L-rhamnose transport (ATP-dependent)
   ATP [cytosol] + H2O [cytosol] + L-Rhamnose [extracellular space] -> ADP [cytosol] + H+ [cytosol] + Phosphate [cytosol] + L-Rhamnose [cytosol]
   Genes: WP_022950921.1 and WP_022950923.1 and WP_022952083.1 and WP_022952085.1 and WP_022952086.1

52. Ferredoxin:NAD oxidoreductase ( 2 protons traslocation)
   3 H+ [cytosol] + Nicotinamide adenine dinucleotide [cytosol] + Ferredoxin (reduced form 4:2) [cytosol] -> Nicotinamide adenine dinucleotide - reduced [cytosol] + 2 H+ [extracellular space] + Ferredoxin (oxidized form 4:2) [cytosol]
   Genes: WP_022950898.1 and WP_022950899.1 and WP_022950900.1 and WP_022950901.1 and WP_022950902.1 and WP_026744458.1

53. L-serine transport via ABC system (periplasm)
   ATP [cytosol] + H2O [cytosol] + L-Serine [periplasm] -> ADP [cytosol] + H+ [cytosol] + Phosphate [cytosol] + L-Serine [cytosol]
   Genes: WP_022952054.1 and WP_022952057.1 and WP_022952058.1 and WP_026744638.1 and WP_026744639.1

54. Sulfate transport in via proton symport
   H+ [extracellular space] + Sulfate [extracellular space] -> H+ [cytosol] + Sulfate [cytosol]
   Genes: WP_022951585.1 or WP_022953904.1

55. Sulfur diffusion
   Sulfur [extracellular space] <-> Sulfur [cytosol]
   Genes: none (spontaneous)

56. Sulfate transport via ABC system, EC 3.6.3.25
   ATP [cytosol] + H2O [cytosol] + Sulfate [extracellular space] -> ADP [cytosol] + H+ [cytosol] + Phosphate [cytosol] + Sulfate [cytosol]
   Genes: WP_022952417.1

57. Tartrate/succinate antiporter
   Succinate [cytosol] + L-tartrate [extracellular space] <-> L-tartrate [cytosol] + Succinate [extracellular space]

58. Thiamine transport via ABC system
   ATP [cytosol] + H2O [cytosol] + Thiamin [extracellular space] -> ADP [cytosol] + H+ [cytosol] + Phosphate [cytosol] + Thiamin [cytosol]
   Genes: WP_022952602.1 and WP_022952603.1 and WP_022953128.1

59. Trehalose  transport via ABC system
   ATP [cytosol] + H2O [cytosol] + Trehalose [extracellular space] -> ADP [cytosol] + H+ [cytosol] + Phosphate [cytosol] + Trehalose [cytosol]
   Genes: WP_022950847.1 and WP_022950916.1 and WP_022951120.1

60. Trehalose transport via PEP:Pyr PTS, EC 2.7.1.69
   Phosphoenolpyruvate [cytosol] + Trehalose [extracellular space] -> Pyruvate [cytosol] + Alpha,alpha'-Trehalose 6-phosphate [cytosol]

61. Thiosulfate transport via ABC system, EC 3.6.3.25
   ATP [cytosol] + H2O [cytosol] + Thiosulfate [extracellular space] -> ADP [cytosol] + H+ [cytosol] + Phosphate [cytosol] + Thiosulfate [cytosol]
   Genes: WP_022952417.1

62. Tetradecanoate transport via proton symport
   H+ [extracellular space] + Tetradecanoate (n-C14:0) [extracellular space] -> H+ [cytosol] + Tetradecanoate (n-C14:0) [cytosol]
   Genes: WP_022953409.1

63. Uracil transport in via proton symport
   H+ [extracellular space] + Uracil [extracellular space] -> H+ [cytosol] + Uracil [cytosol]
   Genes: WP_026744585.1

64. Xanthine transport in via proton symport
   H+ [extracellular space] + Xanthine [extracellular space] -> H+ [cytosol] + Xanthine [cytosol]
   Genes: WP_022951275.1 or WP_022953418.1

65. D-xylose transport via ABC system
   ATP [cytosol] + H2O [cytosol] + D-Xylose [extracellular space] -> ADP [cytosol] + H+ [cytosol] + Phosphate [cytosol] + D-Xylose [cytosol]
   Genes: (WP_022950847.1 and WP_022950916.1 and WP_022951120.1) or (WP_022951054.1 and WP_022951055.1 and WP_022954527.1) or (WP_022952703.1 and WP_022952704.1 and WP_022954726.1) or (WP_022950921.1 and WP_022950923.1 and WP_022952083.1 and WP_022952085.1 and WP_040504122.1)

66. D-xylose transport in via proton symport
   H+ [extracellular space] + D-Xylose [extracellular space] -> H+ [cytosol] + D-Xylose [cytosol]
   Genes: WP_022951999.1

Genes: WP_022953770.1, WP_022954078.1, WP_022952081.1, WP_022951020.1, WP_022951021.1, WP_022951022.1, WP_022951023.1, WP_084708050.1, WP_022951536.1, WP_022953511.1, WP_026744982.1, WP_022952189.1, WP_022952569.1, WP_022953875.1, WP_022950847.1, WP_022950916.1, WP_022951120.1, WP_022953984.1, WP_022953985.1, WP_022952994.1, WP_022952995.1, WP_022952996.1, WP_026744792.1, WP_022952054.1, WP_022952057.1, WP_022952058.1, WP_026744638.1, WP_026744639.1, WP_022951303.1, WP_022952250.1, WP_022953065.1, WP_022953066.1, WP_026744799.1, WP_022953409.1, WP_022951666.1, WP_022950531.1, WP_022950532.1, WP_022950533.1, WP_022950534.1, WP_022951405.1, WP_022951899.1, WP_022953093.1, WP_022953596.1, WP_022952660.1, WP_022952661.1, WP_022952662.1, WP_022952664.1, WP_022952665.1, WP_026744731.1, WP_022953975.1, WP_022952746.1, WP_022954402.1, WP_022952879.1, WP_022950386.1, WP_051156156.1, WP_022954209.1, WP_022954210.1, WP_022954211.1, WP_026744992.1, WP_022950921.1, WP_022950923.1, WP_022952083.1, WP_022952085.1, WP_022952086.1, WP_022950898.1, WP_022950899.1, WP_022950900.1, WP_022950901.1, WP_022950902.1, WP_026744458.1, WP_022951585.1, WP_022953904.1, WP_022952417.1, WP_022952602.1, WP_022952603.1, WP_022953128.1, WP_026744585.1, WP_022951275.1, WP_022953418.1, WP_022951054.1, WP_022951055.1, WP_022954527.1, WP_022952703.1, WP_022952704.1, WP_022954726.1, WP_040504122.1, WP_022951999.1

Subsystem: Transport